A KEGG organism pathway
Organism: Deinococcus puniceus (Prokaryotes > Bacteria > Deinococcota > Deinococcus)
The steps and any description are KEGG's general ones. This genome's genes are matched to them by orthology.

## Reaction sequence 1 (genes listed for only part of it)
1) Tetrahydrofolate <=> 5,10-Methylenetetrahydrofolate. 5,10-Methylenetetrahydrofolate + Glycine + H2O <=> Tetrahydrofolate + L-Serine (R00945, EC 2.1.2.1). Catalysed by glycine hydroxymethyltransferase: glyA (SU48_11000).
2) 5,10-Methylenetetrahydrofolate <=> 5,10-Methenyltetrahydrofolate. 5,10-Methylenetetrahydrofolate + NADP+ <=> 5,10-Methenyltetrahydrofolate + NADPH (R01220, EC 1.5.1.5). Catalysed by methylenetetrahydrofolate dehydrogenase (NADP+) / methenyltetrahydrofolate cyclohydrolase: SU48_12060, SU48_04635.
3) 5,10-Methenyltetrahydrofolate <=> 10-Formyltetrahydrofolate. 5,10-Methenyltetrahydrofolate + H2O <=> 10-Formyltetrahydrofolate + H+ (R01655, EC 3.5.4.9). Catalysed by methylenetetrahydrofolate dehydrogenase (NADP+) / methenyltetrahydrofolate cyclohydrolase: SU48_12060, SU48_04635.
4) 10-Formyltetrahydrofolate <=> Tetrahydrofolate. Reaction R00943. No gene is listed for this step.

## Further reactions
5-Methyltetrahydrofolate <=> Tetrahydrofolate. 5-Methyltetrahydrofolate + L-Homocysteine <=> Tetrahydrofolate + L-Methionine (R00946, EC 2.1.1.13). Catalysed by 5-methyltetrahydrofolate--homocysteine methyltransferase: metH (SU48_09145).
Tetrahydrofolate <=> 5,10-Methylenetetrahydrofolate. [Protein]-S8-aminomethyldihydrolipoyllysine + Tetrahydrofolate <=> Dihydrolipoylprotein + 5,10-Methylenetetrahydrofolate + Ammonia (R04125, EC 2.1.2.10). Catalysed by glycine cleavage system T protein (aminomethyltransferase): SU48_12840.
5,10-Methylenetetrahydrofolate <=> Tetrahydrofolate. 5,10-Methylenetetrahydrofolate + dUMP + NADPH + H+ <=> Tetrahydrofolate + dTMP + NADP+ (R06613, EC 2.1.1.148). Catalysed by thymidylate synthase (FAD): SU48_11075.
5,10-Methenyltetrahydrofolate => Folinic acid. Folinic acid <=> 5,10-Methenyltetrahydrofolate + H2O (R02300, EC 2.1.2.10). Catalysed by glycine cleavage system T protein (aminomethyltransferase): SU48_12840.
Folinic acid => 5,10-Methenyltetrahydrofolate. ATP + Folinic acid + H+ <=> ADP + Orthophosphate + 5,10-Methenyltetrahydrofolate (R02301, EC 6.3.3.2). Catalysed by 5-formyltetrahydrofolate cyclo-ligase: SU48_01710, SU48_12825.
5,10-Methenyltetrahydrofolate => Tetrahydrofolate. 5'-Phosphoribosylglycinamide + 5,10-Methenyltetrahydrofolate + H2O <=> 5'-Phosphoribosyl-N-formylglycinamide + Tetrahydrofolate (R04326, EC 2.1.2.2). Catalysed by phosphoribosylglycinamide formyltransferase 1: SU48_03240.
10-Formyltetrahydrofolate => Tetrahydrofolate. 10-Formyltetrahydrofolate + H2O <=> Formate + Tetrahydrofolate (R00944, EC 3.5.1.10). Catalysed by formyltetrahydrofolate deformylase: SU48_07980.
10-Formyltetrahydrofolate => Tetrahydrofolate. L-Methionyl-tRNA + 10-Formyltetrahydrofolate <=> Tetrahydrofolate + N-Formylmethionyl-tRNA (R03940, EC 2.1.2.9). Catalysed by methionyl-tRNA formyltransferase: SU48_01295.
10-Formyltetrahydrofolate <=> Tetrahydrofolate. 10-Formyltetrahydrofolate + 5'-Phosphoribosylglycinamide <=> Tetrahydrofolate + 5'-Phosphoribosyl-N-formylglycinamide (R04325, EC 2.1.2.2). Catalysed by phosphoribosylglycinamide formyltransferase 1: SU48_03240.
10-Formyltetrahydrofolate <=> Tetrahydrofolate. 10-Formyltetrahydrofolate + 1-(5'-Phosphoribosyl)-5-amino-4-imidazolecarboxamide <=> Tetrahydrofolate + 1-(5'-Phosphoribosyl)-5-formamido-4-imidazolecarboxamide (R04560, EC 2.1.2.3). Catalysed by phosphoribosylaminoimidazolecarboxamide formyltransferase / IMP cyclohydrolase: purH (SU48_12055).

Name of this pathway: One carbon pool by folate - Deinococcus puniceus
KEGG pathway dpu00670
Class: Metabolism > Metabolism of cofactors and vitamins

## Modules complete in this genome
Glycine cleavage system (M00621)
